Organism: Musa acuminata

Inferred computationally, by protein orthology, from the curated rice pathway; names of forms and residue numbers follow that pathway's proteins.

Steps (the source gives no order):

Step 1: Transcription of LIC
Outputs: Ma10_g23170
Takes place in: nucleoplasm
Negative regulators: BZR/BES
Where:
  BZR/BES = any of Homologues of BES like (LOC_Os07g39220), Homologues of BZR1 (LOC_Os01g10610)
  Homologues of BES like (LOC_Os07g39220) = any of Ma08_g31560, Ma02_g08530, Ma07_g27530, Ma03_g31200
  Homologues of BZR1 (LOC_Os01g10610) = any of Ma10_g27740, Ma08_g28340, Ma04_g37560, Ma09_g05500, Ma02_g17340
Follows, from another pathway: Phospho BZR/BES is dephosphorylated

Step 2: transcription of OsG1
Outputs: Homologues of OsGI
Takes place in: nucleoplasm
Where:
  Homologues of OsGI = any of Ma10_g27250, Ma10_g20950, Ma07_g09610

Step 3: Transcription of HSFA2D
Outputs: Homologues of HSFA2D
Takes place in: nucleoplasm
Where:
  Homologues of HSFA2D = any of HSFA2D (Ma06_g25790), HSFA2D (Ma01_g21280)

Step 4: Transcription of WOX6
Outputs: Homologues of WOX6
Takes place in: nucleoplasm
Negative regulators: OsHOX1-OsHOX28
Where:
  Homologues of WOX6 = any of WOX6 (Ma10_g12990), WOX6 (Ma03_g09320), WOX6 (Ma06_g17450)
  OsHOX1-OsHOX28 = complex of Homologues of OsHOX1, Ghost homologue of OsHOX28
  Homologues of OsHOX1 = any of OsHOX1 (Ma07_g07000), OsHOX1 (Ma05_g13500), OsHOX1 (Ma02_g11850), OsHOX1 (Ma04_g20110), OsHOX1 (Ma04_g24160), OsHOX1 (Ma11_g19340), OsHOX1 (Ma04_g28190)

Participating genes (25): Ma01_g21280, Ma02_g08530, Ma02_g11850, Ma02_g17340, Ma03_g09320, Ma03_g31200, Ma04_g20110, Ma04_g24160, Ma04_g28190, Ma04_g37560, Ma05_g13500, Ma06_g17450, Ma06_g25790, Ma07_g07000, Ma07_g09610, Ma07_g27530, Ma08_g28340, Ma08_g31560, Ma09_g05500, Ma10_g12990, Ma10_g20950, Ma10_g23170, Ma10_g27250, Ma10_g27740, Ma11_g19340

These steps make up the pathway: Shoot (tiller) formation and regulation of tiller angle
Plant Reactome R-MAC-9924451; GO: gravitropism (GO:0009630)

Parent pathway: Shoot gravitropism: development, growth, and architecture of shoot in response to gravity